L-tyrosine degradation I

Organism: Zea mays CML333
Source: MaizeGDB_E2P2_CML333 E2P2 pathway table (computationally predicted pathway/genome database)

Identifier: TYRFUMCAT-PWY
Synonyms: tyrosine fumarate catabolism
Pathway class: L-tyrosine Degradation
Evidence in the reference record: computational

Summary (from the reference record of this pathway):
This pathway of L-tyrosine degradation has been characterized in mammals, some bacteria, and the fungi Aspergillus nidulans and Aspergillus fumigatus [PMID 9734339, 7568087, 15262943, 19028908] and reviewed in [PMID 15581571] and [PMID 11567547]. L-Phenylalanine degradation shares this pathway after its initial hydroxylation to L-tyrosine (see MetaCyc pathway L-phenylalanine degradation I (aerobic)). Aspergillus nidulans also degrades phenylacetate via 2-hydroxyphenylacetate to homogentisate using this pathway [PMID 7673153]. The pathway ends in intermediates of central metabolism, as indicated by the pathway links. Deficiencies of enzymes in this pathway have been associated with several human genetic disorders (as indicated in the comments for the individual enzymes in this pathway). Homogentisate is a central intermediate. In addition to being further catabolized, it can also be a biosynthetic precursor for melanins (in [PMID 8071207]), and is used by higher plants in the biosynthesis of plastoquinone and tocopherols (in [PMID 15157070] and reviewed in [PMID 15581571]) (see MetaCyc pathways plastoquinol-9 biosynthesis I and vitamin E biosynthesis (tocopherols)).

This pathway does not occur in Escherichia coli and Salmonella, which cannot utilize L-tyrosine as a carbon and energy source (McFall, E. and Newman E. G. in [Neidhardt87]). The pathway is also lacking in the yeast Saccharomyces cerevisiae which uses a limited number of carbon sources for growth, but can use most amino acids as sole nitrogen source (in [PMID 15933030]) (see MetaCyc pathways L-phenylalanine degradation II (anaerobic) and L-phenylalanine degradation III).

A variation of this pathway has been reported in some Gram positive bacteria that can degrade L-tyrosine via 2,5-dihydroxyphenylacetate (homoprotocatechuate), rather than homogentisate, to pyruvate and succinate [PMID 931949, 20216]. Another variation has been shown in the gram positive bacterium Nocardia sp. 239 which can degrade L-tyrosine to homogentisate via p-hydroxyphenylpyruvate, p-hydroxyphenylacetaldehyde, and p-hydroxyphenylacetate. D- and L-phenylalanine were similarly degraded by this organism via the corresponding non-hydroxylated compounds [deBoer88a]. There is also evidence that the yeast Yarrowia lipolytica can degrade tyrosine to homogentisate through these intermediates [PMID 11472920]. Among the archaea, however, there is little information regarding aromatic amino acid degradation, even in the well studied hyperthermophile Pyrococcus furiosus (in [PMID 15803651]), although a preliminary pathway has been proposed [PMID 8206994].

Steps:
1. L-tyrosine + 2-oxoglutarate <=> 3-(4-hydroxyphenyl)pyruvate + L-glutamate (EC 2.6.1.1, 2.6.1.57, 2.6.1.5, 2.6.1.27; TYROSINE-AMINOTRANSFERASE-RXN)
   enzyme: aspartate transaminase, encoded by Zm00026ab122320, Zm00026ab123000, Zm00026ab137810, Zm00026ab284940, Zm00026ab286340, Zm00026ab339910, Zm00026ab340250
2. 3-(4-hydroxyphenyl)pyruvate + dioxygen => CO2 + homogentisate (EC 1.13.11.27; 4-HYDROXYPHENYLPYRUVATE-DIOXYGENASE-RXN)
   enzyme: 4-hydroxyphenylpyruvate dioxygenase, encoded by Zm00026ab235430, Zm00026ab308040
3. dioxygen + homogentisate => H+ + 4-maleyl-acetoacetate (EC 1.13.11.5; HOMOGENTISATE-12-DIOXYGENASE-RXN)
   enzyme: homogentisate 1,2-dioxygenase, encoded by Zm00026ab382500
4. 4-maleyl-acetoacetate => 4-fumaryl-acetoacetate (EC 5.2.1.2; MALEYLACETOACETATE-ISOMERASE-RXN)
   enzyme: maleylacetoacetate isomerase, encoded by Zm00026ab246670
5. 4-fumaryl-acetoacetate + H2O => fumarate + acetoacetate + H+ (EC 3.7.1.2; FUMARYLACETOACETASE-RXN)
   enzyme: fumarylacetoacetase, encoded by Zm00026ab208240, Zm00026ab238600

Genes (13): Zm00026ab122320, Zm00026ab123000, Zm00026ab137810, Zm00026ab284940, Zm00026ab286340, Zm00026ab339910, Zm00026ab340250, Zm00026ab235430, Zm00026ab308040, Zm00026ab382500, Zm00026ab246670, Zm00026ab208240, Zm00026ab238600
